Teichoic acid biosynthesis - Phytohabitans suffuscus
KEGG pathway psuu00552
Organism: Phytohabitans suffuscus (Prokaryotes > Bacteria > Actinomycetota > Phytohabitans)
Projected from a reference pathway through KEGG orthologs, so not all of it need apply to this organism.
Class: Metabolism > Glycan biosynthesis and metabolism

## Reactions
- di-trans,poly-cis-Undecaprenyl diphosphate => di-trans,poly-cis-Undecaprenyl phosphate. di-trans,poly-cis-Undecaprenyl diphosphate + H2O <=> di-trans,poly-cis-Undecaprenyl phosphate + Orthophosphate (R05627, EC 3.6.1.27). Catalysed by undecaprenyl-diphosphatase: uppP (Psuf_077840).
- N-Acetyl-alpha-D-glucosaminyl-diphospho-ditrans,octacis-undecaprenol + UDP-N-acetyl-D-mannosamine => N-Acetyl-beta-D-mannosaminyl-(1->4)-N-acetyl-alpha-D-glucosaminyl-diphospho-ditrans,octacis-undecaprenol. UDP-N-acetyl-D-mannosamine + N-Acetyl-alpha-D-glucosaminyl-diphospho-ditrans,octacis-undecaprenol <=> N-Acetyl-beta-D-mannosaminyl-(1->4)-N-acetyl-alpha-D-glucosaminyl-diphospho-ditrans,octacis-undecaprenol + UDP (R06129, EC 2.4.1.187). Catalysed by N-acetylglucosaminyldiphosphoundecaprenol N-acetyl-beta-D-mannosaminyltransferase: tagA (Psuf_042090).
- UDP-D-glucose + 1,2-Diacyl-sn-glycerol => beta-Glc-DAG. UDP-D-glucose + 1,2-Diacyl-sn-glycerol <=> UDP + beta-Glc-DAG (R12898, EC 2.4.1.315). Catalysed by processive 1,2-diacylglycerol beta-glucosyltransferase: Psuf_093110.
- UDP-D-glucose + beta-Glc-DAG => Glc2-DAG. UDP-D-glucose + beta-Glc-DAG <=> UDP + Glc2-DAG (R12899, EC 2.4.1.315). Catalysed by processive 1,2-diacylglycerol beta-glucosyltransferase: Psuf_093110.

## Other genes on the map
- Psuf_041480: hypothetical protein [K01005; EC 2.7.8.-]
- Psuf_019590: hypothetical protein [K01005; EC 2.7.8.-]
